STAB1
Organism: Ovis aries

Ligands in cell-cell communication lists:
- POSTN: listed by ConnectomeDB2025; inferred from the human pair; PMID 36325910
- SPARC: listed by ConnectomeDB2025; inferred from the human pair; PMID 16670288
- TGFBI: listed by ConnectomeDB2025; inferred from the human pair; PMID 36325910